# Pyruvate metabolism - Pseudogemmatithrix spongiicola
KEGG pathway pspc00620
Organism: Pseudogemmatithrix spongiicola (Prokaryotes > Bacteria > Gemmatimonadota > Pseudogemmatithrix)
The steps and any description are KEGG's general ones. This genome's genes are matched to them by orthology.
Only part of this genome's gene assignments is listed here.
Class: Metabolism > Carbohydrate metabolism

## Reactions
* Pyruvate + Thiamin diphosphate => 2-(alpha-Hydroxyethyl)thiamine diphosphate. Pyruvate + Thiamin diphosphate <=> 2-(alpha-Hydroxyethyl)thiamine diphosphate + CO2 (R00014, EC 1.2.4.1). Catalysed by pyruvate dehydrogenase E1 component subunit alpha: pdhA (Strain318_000531); pyruvate dehydrogenase E1 component subunit beta: Strain318_000530.
* 2-(alpha-Hydroxyethyl)thiamine diphosphate + Enzyme N6-(lipoyl)lysine <=> [Dihydrolipoyllysine-residue acetyltransferase] S-acetyldihydrolipoyllysine + Thiamin diphosphate (R03270, EC 1.2.4.1). Catalysed by pyruvate dehydrogenase E1 component subunit alpha: pdhA; pyruvate dehydrogenase E1 component subunit beta: Strain318_000530.
* Enzyme N6-(dihydrolipoyl)lysine <=> Enzyme N6-(lipoyl)lysine. Enzyme N6-(dihydrolipoyl)lysine + NAD+ <=> Enzyme N6-(lipoyl)lysine + NADH + H+ (R07618, EC 1.8.1.4). Catalysed by dihydrolipoyl dehydrogenase: lpdA (Strain318_000252), lpdA (Strain318_000528).
* Pyruvate <=> Phosphoenolpyruvate. ATP + Pyruvate + Orthophosphate <=> AMP + Phosphoenolpyruvate + Diphosphate (R00206, EC 2.7.9.1). Catalysed by pyruvate, orthophosphate dikinase: ppdK (Strain318_001615).
* Oxaloacetate <=> (S)-Malate. (S)-Malate + NAD+ <=> Oxaloacetate + NADH + H+ (R00342, EC 1.1.1.37). Catalysed by malate dehydrogenase: mdh (Strain318_001521).
* Phosphoenolpyruvate => Pyruvate. ATP + Pyruvate <=> ADP + Phosphoenolpyruvate (R00200, EC 2.7.1.40). Catalysed by pyruvate kinase: pyk (Strain318_000877).
* Acetate <=> Acetyl adenylate. ATP + Acetate <=> Diphosphate + Acetyl adenylate (R00316, EC 6.2.1.1). Catalysed by acetyl-CoA synthetase: acs (Strain318_002405).
* Acetyl adenylate <=> Acetyl-CoA. Acetyl adenylate + CoA <=> AMP + Acetyl-CoA (R00236, EC 6.2.1.1). Catalysed by acetyl-CoA synthetase: acs.
* Acetyl-CoA => Acetoacetyl-CoA. 2 Acetyl-CoA <=> CoA + Acetoacetyl-CoA (R00238, EC 2.3.1.9). Catalysed by acetyl-CoA C-acetyltransferase: Strain318_001089.
* Pyruvate => Oxaloacetate. ATP + Pyruvate + HCO3- <=> ADP + Orthophosphate + Oxaloacetate (R00344, EC 6.4.1.1). Catalysed by pyruvate carboxylase subunit A: Strain318_001662.
* Acetyl-CoA => Malonyl-CoA. ATP + Acetyl-CoA + HCO3- <=> ADP + Orthophosphate + Malonyl-CoA (R00742, EC 6.4.1.2). Catalysed by acetyl-CoA carboxylase, biotin carboxylase subunit: accC (Strain318_001786); acetyl-CoA carboxylase carboxyl transferase subunit beta: accD (Strain318_001635); acetyl-CoA carboxylase biotin carboxyl carrier protein: accB (Strain318_001788).
* Oxaloacetate <=> Phosphoenolpyruvate. ATP + Oxaloacetate <=> ADP + Phosphoenolpyruvate + CO2 (R00341, EC 4.1.1.49). Catalysed by phosphoenolpyruvate carboxykinase (ATP): pckA (Strain318_002018).
* Phosphoenolpyruvate => Pyruvate. Nucleoside triphosphate + Pyruvate <=> NDP + Phosphoenolpyruvate (R02320, EC 2.7.1.40). Catalysed by pyruvate kinase: pyk.
* (S)-Malate <=> Fumarate. (S)-Malate <=> Fumarate + H2O (R01082, EC 4.2.1.2). Catalysed by fumarate hydratase, class I: Strain318_000076.
* Acetaldehyde <=> Acetate. Acetaldehyde + NAD+ + H2O <=> Acetate + NADH + H+ (R00710, EC 1.2.1.3). Catalysed by aldehyde dehydrogenase (NAD+): Strain318_001290.

## Modules complete in this genome
* CAM (Crassulacean acid metabolism), light (M00169)
